RNA biosynthesis > RNA polymerase II-dependent transcription > transcription co-activation > SAGA complex > SPT recruitment module
Chenopodium quinoa, MapMan bin assignment (MapMan store resource 546)

Identifier: 15.3.4.3.3
Parent bin: RNA biosynthesis > RNA polymerase II-dependent transcription > transcription co-activation > SAGA complex
Child terms with annotated genes: RNA biosynthesis > RNA polymerase II-dependent transcription > transcription co-activation > SAGA complex > SPT recruitment module > assembly platform component TRA1 (2); RNA biosynthesis > RNA polymerase II-dependent transcription > transcription co-activation > SAGA complex > SPT recruitment module > component ADA1 (4); RNA biosynthesis > RNA polymerase II-dependent transcription > transcription co-activation > SAGA complex > SPT recruitment module > component SPT20/ADA5 (2); RNA biosynthesis > RNA polymerase II-dependent transcription > transcription co-activation > SAGA complex > SPT recruitment module > component HAF/TAF1 (2); RNA biosynthesis > RNA polymerase II-dependent transcription > transcription co-activation > SAGA complex > SPT recruitment module > component SPT3/TAF13 (2)

RNA biosynthesis > RNA polymerase II-dependent transcription > transcription co-activation > SAGA complex > SPT recruitment module > assembly platform component TRA1 (2):
aur62003370-ra, aur62029462-ra

RNA biosynthesis > RNA polymerase II-dependent transcription > transcription co-activation > SAGA complex > SPT recruitment module > component ADA1 (4):
aur62009068-ra, aur62003985-ra, aur62040262-ra, aur62020600-ra

RNA biosynthesis > RNA polymerase II-dependent transcription > transcription co-activation > SAGA complex > SPT recruitment module > component SPT20/ADA5 (2):
- aur62001442-ra
- aur62009923-ra

RNA biosynthesis > RNA polymerase II-dependent transcription > transcription co-activation > SAGA complex > SPT recruitment module > component HAF/TAF1 (2):
- aur62023793-ra
- aur62002404-ra

RNA biosynthesis > RNA polymerase II-dependent transcription > transcription co-activation > SAGA complex > SPT recruitment module > component SPT3/TAF13 (2):
- aur62011833-ra
- aur62024675-ra
